Purine and Pyrimidine Biosynthesis in Paenibacillus pini JCM 16418
Subsystem of EMBL GEMs Paenibacillus pini JCM 16418, a genome-scale metabolic model of Paenibacillus pini JCM 16418. It holds 21 reactions and 19 genes.
The model file names no subsystems; reactions are grouped by the subsystem or pathway that their identifiers have in BiGG, VMH, KEGG or MetaCyc, so a group may be only a fragment of its pathway.

- 10-Formyltetrahydrofolate + 5-Amino-1-(5-Phospho-D-ribosyl)imidazole-4-carboxamide ⇌ 5-Formamido-1-(5-phospho-D-ribosyl)imidazole-4-carboxamide + 5,6,7,8-Tetrahydrofolate in the cytosol. Phosphoribosylaminoimidazolecarboxamide formyltransferase (EC 2.1.2.3), encoded by WP_036649474.1.
- 10-Formyltetrahydrofolate + N1-(5-Phospho-D-ribosyl)glycinamide ⇌ N2-Formyl-N1-(5-phospho-D-ribosyl)glycinamide + H+ + 5,6,7,8-Tetrahydrofolate in the cytosol. Phosphoribosylglycinamide formyltransferase (EC 2.1.2.2), encoded by WP_036649471.1.
- ATP + N2-Formyl-N1-(5-phospho-D-ribosyl)glycinamide + L-Glutamine + H2O → ADP + 2-(Formamido)-N1-(5-phospho-D-ribosyl)acetamidine + L-Glutamate + H+ + Phosphate in the cytosol. Phosphoribosylformylglycinamidine synthase (EC 6.3.5.3), encoded by WP_036646251.1.
- ATP + 2-(Formamido)-N1-(5-phospho-D-ribosyl)acetamidine → ADP + 5-amino-1-(5-phospho-D-ribosyl)imidazole + 2 H+ + Phosphate in the cytosol. Phosphoribosylaminoimidazole synthase (EC 6.3.3.1), no gene assigned.
- L-Aspartate + Carbamoyl phosphate → N-Carbamoyl-L-aspartate + H+ + Phosphate in the cytosol. Aspartate carbamoyltransferase (EC 2.1.3.2), encoded by WP_036646756.1.
- (S)-Dihydroorotate + H2O ⇌ N-Carbamoyl-L-aspartate + H+ in the cytosol. Dihydroorotase (EC 3.5.2.3), encoded by WP_036646757.1.
- ATP + L-Glutamine + H2O + UTP → ADP + CTP + L-Glutamate + 2 H+ + Phosphate in the cytosol. CTP synthase (glutamine) (EC 6.3.4.2), encoded by WP_036652892.1.
- (S)-Dihydroorotate + Ubiquinone-8 → Orotate + Ubiquinol-8 in the cytosol. Dihydoorotic acid dehydrogenase (quinone8), encoded by WP_036645600.1.
- Orotidine 5'-phosphate + Diphosphate ⇌ Orotate + 5-Phospho-alpha-D-ribose 1-diphosphate in the cytosol. Orotate phosphoribosyltransferase (EC 2.4.2.10), encoded by WP_036646763.1.
- L-Glutamine + H2O + 5-Phospho-alpha-D-ribose 1-diphosphate → L-Glutamate + Diphosphate + 5-Phospho-beta-D-ribosylamine in the cytosol. Glutamine phosphoribosyldiphosphate amidotransferase (EC 2.4.2.14), encoded by WP_036649468.1.
- ATP + Glycine + 5-Phospho-beta-D-ribosylamine ⇌ ADP + N1-(5-Phospho-D-ribosyl)glycinamide + H+ + Phosphate in the cytosol. Phosphoribosylglycinamide synthase (EC 6.3.4.13), encoded by WP_036649475.1.
- ATP + Formate + N1-(5-Phospho-D-ribosyl)glycinamide → ADP + N2-Formyl-N1-(5-phospho-D-ribosyl)glycinamide + H+ + Phosphate in the cytosol. GAR transformylase-T (EC 2.1.2.-), encoded by WP_036651973.1.
- (S)-Dihydroorotate + Menaquinone 8 → Menaquinol 8 + Orotate in the cytosol. Dihydroorotic acid (menaquinone-8), encoded by WP_036645600.1.
- (S)-Dihydroorotate + O2 → Hydrogen peroxide + Orotate in the cytosol. Dihydoorotic acid dehydrogenase  irreversible (EC 1.3.99.11), encoded by WP_036645600.1.
- H+ + Orotidine 5'-phosphate → CO2 + UMP in the cytosol. Orotidine-5'-phosphate decarboxylase (EC 4.1.1.23), no gene assigned.
- N6-(1,2-Dicarboxyethyl)-AMP ⇌ AMP + Fumarate in the cytosol. Adenylsuccinate lyase (EC 4.3.2.2), no gene assigned.
- L-Aspartate + GTP + IMP → N6-(1,2-Dicarboxyethyl)-AMP + GDP + 2 H+ + Phosphate in the cytosol. Adenylosuccinate synthase (EC 6.3.4.4), encoded by WP_036648541.1.
- DATP + GMP ⇌ DADP + GDP in the cytosol. Guanylate kinase  GMPdATP (EC 2.7.4.8), encoded by WP_081765406.1.
- GMP + 2 H+ + Nicotinamide adenine dinucleotide phosphate - reduced → IMP + Nicotinamide adenine dinucleotide phosphate + Ammonium in the cytosol. GMP reductase (EC 1.7.1.7), encoded by WP_036652658.1.
- H2O + IMP + Nicotinamide adenine dinucleotide → H+ + Nicotinamide adenine dinucleotide - reduced + Xanthosine 5'-phosphate in the cytosol. IMP dehydrogenase (EC 1.1.1.205), encoded by WP_036645338.1 or WP_036652842.1 or WP_036653591.1.
- ATP + L-Glutamine + H2O + Xanthosine 5'-phosphate → AMP + L-Glutamate + GMP + 2 H+ + Diphosphate in the cytosol. GMP synthase (EC 6.3.5.2), encoded by WP_036646264.1 or WP_081765431.1.